A KEGG organism pathway
Organism: Caminicella sporogenes (Prokaryotes > Bacteria > Clostridia > Caminicella)
Derived from the reference map by orthology, which does not show that the pathway is active here.

## Reaction sequence 1
Step 1: L-Arginine => Agmatine. L-Arginine <=> Agmatine + CO2 (R00566, EC 4.1.1.19). Catalysed by arginine decarboxylase: QNI18_04795, QNI18_04970.
Step 2: Agmatine => Putrescine. Agmatine + H2O <=> Putrescine + Urea (R01157, EC 3.5.3.11). Catalysed by agmatinase: speB (QNI18_10795).
Step 3: New starting compound: S-Adenosyl-L-methionine => S-Adenosylmethioninamine. S-Adenosyl-L-methionine + H+ <=> S-Adenosylmethioninamine + CO2 (R00178, EC 4.1.1.50). Catalysed by S-adenosylmethionine decarboxylase: speD (QNI18_03195), speD (QNI18_10785).
Step 4: S-Adenosylmethioninamine + Putrescine => Spermidine. S-Adenosylmethioninamine + Putrescine <=> 5'-Methylthioadenosine + Spermidine (R01920, EC 2.5.1.16). Catalysed by spermidine synthase: speE (QNI18_07910), speE (QNI18_10790).

## Further reactions
  (S)-1-Pyrroline-5-carboxylate <=> L-Proline. L-Proline + NADP+ <=> (S)-1-Pyrroline-5-carboxylate + NADPH + H+ (R01251, EC 1.5.1.2). Catalysed by pyrroline-5-carboxylate reductase: proC (QNI18_06770).
  (S)-1-Pyrroline-5-carboxylate <=> L-Proline. L-Proline + NAD+ <=> (S)-1-Pyrroline-5-carboxylate + NADH + H+ (R01248, EC 1.5.1.2). Catalysed by pyrroline-5-carboxylate reductase: proC.
  L-1-Pyrroline-3-hydroxy-5-carboxylate => Hydroxyproline. Hydroxyproline + NAD+ <=> L-1-Pyrroline-3-hydroxy-5-carboxylate + NADH + H+ (R03291, EC 1.5.1.2). Catalysed by pyrroline-5-carboxylate reductase: proC.
  L-1-Pyrroline-3-hydroxy-5-carboxylate => Hydroxyproline. Hydroxyproline + NADP+ <=> L-1-Pyrroline-3-hydroxy-5-carboxylate + NADPH + H+ (R03293, EC 1.5.1.2). Catalysed by pyrroline-5-carboxylate reductase: proC.
  L-erythro-4-Hydroxyglutamate => (4R)-4-Hydroxy-2-oxoglutarate. L-erythro-4-Hydroxyglutamate + 2-Oxoglutarate <=> (4R)-4-Hydroxy-2-oxoglutarate + L-Glutamate (R05052, EC 2.6.1.1). Catalysed by aspartate aminotransferase: QNI18_02465, QNI18_05260, QNI18_10660.
  L-Proline <=> D-Proline (R01255, EC 5.1.1.4). Catalysed by proline racemase: QNI18_06755.
  D-Proline => 5-Aminopentanoate. 5-Aminopentanoate <=> D-Proline (R02825, EC 1.21.4.1, 1.4.1.12). Catalysed by D-proline reductase (dithiol) PrdA: prdA (QNI18_06730); D-proline reductase (dithiol) PrdB: prdB (QNI18_06740); 2,4-diaminopentanoate dehydrogenase: ord (QNI18_08925).

## Compounds on the reference map, across all species
Peptide; S-Adenosyl-L-methionine; Pyruvate; L-Glutamate; Glyoxylate; L-Arginine; L-Ornithine; Urea; Putrescine; L-Proline; Agmatine; Sarcosine; p-Coumaroyl-CoA; Creatine; Spermidine; 4-Aminobutanoate; Feruloyl-CoA; 5-Aminopentanoate; N-Carbamoylputrescine; L-Aspartate 4-semialdehyde; Nitric oxide; 4-Aminobutyraldehyde; Guanidinoacetate; Spermine; D-Proline; Creatinine; Homocarnosine; 1,3-Diaminopropane; 4-Guanidinobutanoate; N-Carbamoylsarcosine; 5-Amino-2-oxopentanoic acid; S-Adenosylmethioninamine; Hydroxyproline; L-Glutamate 5-semialdehyde; N-Acetyl-L-glutamate 5-semialdehyde; Nopaline; Phosphocreatine; N-Methylhydantoin; 4-Guanidinobutanal; N-Acetylputrescine; 4-Acetamidobutanoate; 4-Guanidinobutanamide; Phosphoguanidinoacetate; L-Glutamyl 5-phosphate; N2-Succinyl-L-arginine; Norspermidine; N2-Succinyl-L-ornithine; 1-Pyrroline-2-carboxylate; 5-Guanidino-2-oxopentanoate; (S)-1-Pyrroline-5-carboxylate; Octopine; L-1-Pyrroline-3-hydroxy-5-carboxylate; trans-3-Hydroxy-L-proline; N-Succinyl-L-glutamate; N-Succinyl-L-glutamate 5-semialdehyde; N(omega)-Hydroxyarginine; N4-Acetylaminobutanal; L-4-Hydroxyglutamate semialdehyde; L-Arginine phosphate; (4R)-4-Hydroxy-2-oxoglutarate; L-erythro-4-Hydroxyglutamate; Feruloylputrescine; gamma-L-Glutamylputrescine; gamma-Glutamyl-gamma-aminobutyraldehyde; 4-(L-gamma-Glutamylamino)butanoate; Carboxyspermidine; Carboxynorspermidine; p-Coumaroylputrescine; cis-3-Hydroxy-L-proline; N1-(3-Aminopropyl)agmatine; N1-[(S)-3-amino-3-carboxypropyl]agmatine

The pathway described above: Arginine and proline metabolism - Caminicella sporogenes
KEGG pathway cspo00330
Class: Metabolism > Amino acid metabolism

## Modules complete in this genome
  Polyamine biosynthesis, arginine => agmatine => putrescine => spermidine (M00133)

## Related pathways
  Citrate cycle (TCA cycle); Arginine biosynthesis; Alanine, aspartate and glutamate metabolism; Glycine, serine and threonine metabolism; Cysteine and methionine metabolism; Lysine degradation; beta-Alanine metabolism; D-Amino acid metabolism; Glutathione metabolism; Glyoxylate and dicarboxylate metabolism; Butanoate metabolism; Pantothenate and CoA biosynthesis
